Streptomycin biosynthesis in Candidatus Pseudothioglobus singularis PS1
Subsystem of KBase model GCF_001281385.1, a genome-scale metabolic model of Candidatus Pseudothioglobus singularis PS1. It holds 7 reactions and 8 genes.
The model file names no subsystems; reactions are grouped by the subsystem or pathway that their identifiers have in BiGG, VMH, KEGG or MetaCyc, so a group may be only a fragment of its pathway.

1. dTTP:alpha-D-glucose-1-phosphate thymidylyltransferase (rxn01675_c0), EC 2.7.7.24
   Glucose-1-phosphate + TTP <=> PPi + dTDPglucose  (cytosol)
   Genes: W908_RS06305

2. dTDPglucose 4,6-hydro-lyase (rxn01997_c0), EC 4.2.1.46
   dTDPglucose => H2O + dTDP-4-oxo-6-deoxy-D-glucose  (cytosol)
   Genes: W908_RS06940 and W908_RS06310

3. dTDP-4-dehydro-6-deoxy-D-glucose 3,5-epimerase (rxn02000_c0), EC 5.1.3.13
   dTDP-4-oxo-6-deoxy-D-glucose <=> dTDP-4-oxo-L-rhamnose  (cytosol)
   Genes: W908_RS06300

4. dTDP-6-deoxy-L-mannose:NADP+ 4-oxidoreductase (rxn02003_c0), EC 1.1.1.133
   NADP + dTDP-rhamnose <=> NADPH + H+ + dTDP-4-oxo-L-rhamnose  (cytosol)
   Genes: W908_RS06295

5. 1D-myo-Inositol 3-phosphate phosphohydrolase (rxn00883_c0), EC 3.1.3.25
   H2O + Inositol 3-phosphate => Phosphate + L-Inositol  (cytosol)
   Genes: W908_RS03955

6. myo-Inositol:NAD+ 2-oxidoreductase (rxn00879_c0), EC 1.1.1.18
   NAD + L-Inositol <=> NADH + H+ + 2-Inosose  (cytosol)
   Genes: W908_RS01015

7. ATP:D-glucose 6-phosphotransferase (rxn00216_c0), EC 2.7.1.1, 2.7.1.2
   ATP + D-Glucose <=> ADP + H+ + D-glucose-6-phosphate  (cytosol)
   Genes: W908_RS04990